Organism: Corallococcus sicarius. Proteins placed by automatic annotation (unreviewed entries).

Sub-pathway: menaquinol from 1,4-dihydroxy-2-naphthoate
Step 1 of 2: 1,4-dihydroxy-2-naphthoate polyprenyltransferase (EC 2.5.1.74). Genes: menA (D7X12_16850, A0A3A8NDH8)
  an all-trans-polyprenyl diphosphate + 1,4-dihydroxy-2-naphthoate + H(+) = a 2-demethylmenaquinol + CO2 + diphosphate [RHEA:26478]
Step 2 of 2: demethylmenaquinone methyltransferase (EC 2.1.1.163). Genes: ubiE (D7X12_22885, A0A3A8N8B4)
  a 2-demethylmenaquinol + S-adenosyl-L-methionine = a menaquinol + S-adenosyl-L-homocysteine + H(+) [RHEA:42640]

Not placed at a step:
Member: o-succinylbenzoate synthase (EC 4.2.1.113). Genes: menC (D7X12_16845, A0A3A8NPY1)
  (1R,6R)-6-hydroxy-2-succinyl-cyclohexa-2,4-diene-1-carboxylate = 2-succinylbenzoate + H2O [RHEA:10196]
Member: 2-succinyl-5-enolpyruvyl-6-hydroxy-3-cyclohexene-1-carboxylic-acid synthase (EC 2.2.1.9). Genes: menD (D7X12_16860, A0A3A8NLJ5)
  isochorismate + 2-oxoglutarate + H(+) = 5-enolpyruvoyl-6-hydroxy-2-succinyl-cyclohex-3-ene-1-carboxylate + CO2 [RHEA:25593]
Member: 2-succinyl-6-hydroxy-2,4-cyclohexadiene-1-carboxylate synthase (EC 4.2.99.20). Genes: menH (D7X12_16855, A0A3A8NRE7)
  5-enolpyruvoyl-6-hydroxy-2-succinyl-cyclohex-3-ene-1-carboxylate = (1R,6R)-6-hydroxy-2-succinyl-cyclohexa-2,4-diene-1-carboxylate + pyruvate [RHEA:25597]
Member: 1,4-dihydroxy-2-naphthoyl-CoA synthase (EC 4.1.3.36). Genes: menB (D7X12_07885, A0A3A8NMJ3)
  2-succinylbenzoyl-CoA + H(+) = 1,4-dihydroxy-2-naphthoyl-CoA + H2O [RHEA:26562]

Pathway: menaquinone biosynthesis (quinol/quinone metabolism) in Corallococcus sicarius.
